Organism: Domibacillus epiphyticus. Proteins placed by automatic annotation (unreviewed entries).

Sub-pathway: D-glyceraldehyde 3-phosphate and acetaldehyde from 2-deoxy-alpha-D-ribose 1-phosphate
Step 2 of 2: deoxyribose-phosphate aldolase (EC 4.1.2.4). Genes: deoC (BTO28_06735, A0A1V2A9G4)
  2-deoxy-D-ribose 5-phosphate = D-glyceraldehyde 3-phosphate + acetaldehyde [RHEA:12821]

Pathway: 2-deoxy-D-ribose 1-phosphate degradation (carbohydrate degradation) in Domibacillus epiphyticus.
